DTDP-L-rhamnose biosynthesis in Pseudorhizobium banfieldiae

Class: Carbohydrate biosynthesis. Proteins placed by automatic annotation (unreviewed entries).

Member: dTDP-4-dehydrorhamnose 3,5-epimerase (EC 5.1.3.13). Genes: NT26_3321 (L0NJH5)
  dTDP-4-dehydro-6-deoxy-alpha-D-glucose = dTDP-4-dehydro-beta-L-rhamnose [RHEA:16969]
Member: dTDP-4-dehydrorhamnose reductase (EC 1.1.1.133). Genes: NT26_3323 (L0NJP0)
  dTDP-beta-L-rhamnose + NADP(+) = dTDP-4-dehydro-beta-L-rhamnose + NADPH + H(+) [RHEA:21796]
